# Chromatin organisation > post-translational histone modification > histone lysine methylation > class-I histone methyltransferase activities > PRC2 histone methylation complex > associated protein factors > chromatin-silencing modulator (ALP2)

Organism: Malus domestica
Source: MapMan bin assignment (PLAZA 5.0)

Genes assigned to this bin (2):
- MD01G1228100
- MD07G1298800

Identifier: 12.3.3.2.1.2.5
Parent bin: Chromatin organisation > post-translational histone modification > histone lysine methylation > class-I histone methyltransferase activities > PRC2 histone methylation complex > associated protein factors
